Organism: Actinocorallia herbida. Proteins placed by automatic annotation (unreviewed entries).

Sub-pathway: S-adenosyl-L-methionine from L-methionine
Step 1 of 1: methionine adenosyltransferase (EC 2.5.1.6). Genes: metK (EDD29_1416, A0A3N1CRG7)
  L-methionine + ATP + H2O = S-adenosyl-L-methionine + phosphate + diphosphate [RHEA:21080]

Pathway: S-adenosyl-L-methionine biosynthesis (amino-acid biosynthesis) in Actinocorallia herbida.
